D-ribose degradation in Angiostrongylus cantonensis

Class: Carbohydrate metabolism. Proteins placed by automatic annotation (unreviewed entries).

Sub-pathway: D-ribose 5-phosphate from beta-D-ribopyranose
Step 2 of 2: ribokinase (EC 2.7.1.15). Genes: A0A0K0D0Q4
  D-ribose + ATP = D-ribose 5-phosphate + ADP + H(+) [RHEA:13697]
